EMBL GEMs Legionella rubrilucens WA 270A C2, a genome-scale metabolic model of Legionella rubrilucens WA 270A C2: subsystems with one or two reactions
The model file names no subsystems; reactions are grouped by the subsystem or pathway that their identifiers have in BiGG, VMH, KEGG or MetaCyc, so a group may be only a fragment of its pathway.

Benzoate degradation
- Coenzyme A + 3-Oxoadipyl-CoA -> Acetyl-CoA + Succinyl-CoA in the cytosol. 3-oxoadipyl-CoA thiolase (EC 2.3.1.174), encoded by WP_058530745.1.

Aminosugars metabolism
- N-Acetyl-D-glucosamine 6-phosphate <-> N-Acetyl-D-glucosamine 1-phosphate in the cytosol. Phosphoacetylglucosamine mutase (EC 5.4.2.3), no gene assigned.

Fatty Acid Degradation
- Crotonoyl-CoA + H+ + Nicotinamide adenine dinucleotide - reduced -> Butanoyl-CoA + Nicotinamide adenine dinucleotide in the cytosol. Acyl-CoA dehydrogenase (butanoyl-CoA) (EC 1.3.99.2), encoded by WP_058532239.1.
- H+ + Trans-Hex-2-enoyl-CoA + Nicotinamide adenine dinucleotide - reduced -> Hexanoyl-CoA (n-C6:0CoA) + Nicotinamide adenine dinucleotide in the cytosol. Acyl-CoA dehydrogenase (hexanoyl-CoA) (EC 1.3.1.44), encoded by WP_058530380.1 or WP_058532239.1.

Propanoate metabolism
- ATP + Coenzyme A + Propionate (n-C3:0) -> AMP + Propanoyl-CoA + Diphosphate in the cytosol. Acetyl-CoA synthase (propionate) (EC 6.2.1.17), encoded by WP_058531109.1.
- Coenzyme A + Nicotinamide adenine dinucleotide + (S)-Methylmalonate semialdehyde -> CO2 + Nicotinamide adenine dinucleotide - reduced + Propanoyl-CoA in the cytosol. (S)-Methylmalonate semialdehyde:NAD+ oxidoreductase (CoA-propanoylating) (EC 1.2.1.27), encoded by WP_058532772.1.

Nucleotides and nucleic acids
- ATP + Deoxycytidine -> ADP + DCMP + H+ in the cytosol. Deoxycytidine kinase (EC 2.7.1.145, 2.7.1.213, 2.7.1.74), no gene assigned.
- ATP + 2-(Formamido)-N1-(5-phospho-D-ribosyl)acetamidine -> ADP + 5-amino-1-(5-phospho-D-ribosyl)imidazole + H+ + Phosphate in the cytosol. Phosphoribosylaminoimidazole synthetase (EC 6.3.3.1), encoded by WP_058531939.1.

Coenzymes and prosthetic groups
- 5-amino-1-(5-phospho-D-ribosyl)imidazole + H2O -> 4-Amino-5-hydroxymethyl-2-methylpyrimidine + Glycolaldehyde + 0.5 O2 + Phosphate in the cytosol. 4 amino 5 hydroxymethyl 2 methylpyrimidine synthetase, no gene assigned.

Amino Acid Metabolism
- L-Alanine + H2O + Nicotinamide adenine dinucleotide -> H+ + Nicotinamide adenine dinucleotide - reduced + Ammonium + Pyruvate in the cytosol. L-alanine dehydrogenase (EC 1.4.1.1), encoded by WP_058531252.1.
- L-Homoserine + O-Phospho-L-serine -> O-Phospho-L-homoserine + L-Serine in the cytosol. Phosphoserine:homoserine phosphotransferase, no gene assigned.

Stickland Reaction
- 2-Oxoglutarate + D-Alanine <-> D-Glutamate + Pyruvate in the cytosol. D-alanine transaminase (EC 2.6.1.21), encoded by WP_058530183.1.

Redox Metabolism
- Formaldehyde + H2O + Nicotinamide adenine dinucleotide -> Formate + 2 H+ + Nicotinamide adenine dinucleotide - reduced in the cytosol. Aldehyde dehydrogenase  formaldehyde  NAD (EC 1.2.1.46), encoded by WP_058530520.1.

Purine metabolism
- Allantoin [extracellular space] + H+ [extracellular space] <-> Allantoin [cytosol] + H+ [cytosol]. Allantoin transport in via proton symport, no gene assigned.
- Guanosine + H2O -> Guanine + D-Ribose in the cytosol. Gnnuc (EC 3.2.2.8), encoded by WP_058531630.1.

ATP-driven transport
- ATP [cytosol] + H2O [cytosol] + L-Arginine [extracellular space] -> ADP [cytosol] + L-Arginine [cytosol] + H+ [cytosol] + Phosphate [cytosol]. L-arginine transport via ABC system (EC 3.6.3.21), encoded by WP_058532373.1 and WP_058532374.1 and WP_058532375.1.

Aromatic Compound degradation
- Coenzyme A + 4 H+ + O-Succinylbenzoyl-CoA <-> Succinyl-CoA + Benzoyl-CoA in the cytosol. Benzoylsuccinyl-CoA thiolase, no gene assigned.
- 4 H+ + Succinyl-CoA + Benzoate <-> Succinate + Benzoyl-CoA in the cytosol. Succinyl:benzoate CoA transferase, no gene assigned.

Nucleotides
- CMP + CTP <-> 2 CDP in the cytosol. Adenylate kinase, encoded by WP_058530716.1.
- CTP + DCMP <-> CDP + DCDP in the cytosol. Adenylate kinase, encoded by WP_058530716.1.

cyanophycin metabolism
- 2 H2O + Cyanophycin (multi-Larginyl-poli [L--aspartic acid]) polimer (n+2) -> L-Arginine + L-Aspartate + Cyanophycin (multi-Larginyl-poli [L--aspartic acid]) polimer (n) in the cytosol. Cyanophycinase, encoded by WP_058530524.1.
- L-Arginine + L-Aspartate + 2 ATP + Cyanophycin (multi-Larginyl-poli [L--aspartic acid]) polimer (n) -> 2 ADP + 2 H+ + 2 Phosphate + Cyanophycin (multi-Larginyl-poli [L--aspartic acid]) polimer (n+2) in the cytosol. Cyanophycin sinthetase, encoded by WP_058530525.1.

Pyrimidine metabolism
- CTP + H+ + H2O -> Ammonium + UTP in the cytosol. DCTP deaminase (EC 3.5.4.13), encoded by WP_058532536.1.
- H2O + UTP -> H+ + Phosphate + UDP in the cytosol. Nucleoside-triphosphatase (UTP) (EC 3.6.1.5), encoded by WP_058532249.1.

Tetrahydrobiopterin
- H+ + Nicotinamide adenine dinucleotide - reduced + 6,7-Dihydrobiopterin -> Nicotinamide adenine dinucleotide + Tetrahydrobiopterin in the cytosol. 6,7-dihydropteridine reductase (EC 1.5.1.34), no gene assigned.

Polyprenyl Metabolism
- Farnesyl diphosphate + 7 Isopentenyl diphosphate -> 7 Diphosphate + All trans Decaprenyl diphosphate in the cytosol. Decaprenyl synthase (EC 2.5.1.91), encoded by WP_058530979.1.
- Isopentenyl diphosphate + All trans Decaprenyl diphosphate -> Diphosphate + Undecaprenyl diphosphate in the cytosol. Undecaprenyl-diphosphate synthase, encoded by WP_058530979.1 or WP_082651476.1.

Fatty acid activation
- ATP + Coenzyme A + Hexadecanoate (n-C16:0) -> AMP + Palmitoyl-CoA (n-C16:0CoA) + Diphosphate in the cytosol. Fatty acid  CoA ligase  hexadecanoate (EC 6.2.1.3), encoded by WP_058531284.1.

Methane metabolism
- Formate + Nicotinamide adenine dinucleotide -> CO2 + Nicotinamide adenine dinucleotide - reduced in the cytosol. Formate dehydrogenase (EC 1.2.1.2), encoded by WP_058531922.1.

Energy Metabolism
- 2 Fe3+ [extracellular space] + Ubiquinol [cytosol] -> 2 Fe2+ [extracellular space] + 2 H+ [extracellular space] + Ubiquinone [cytosol]. Quinon:iron(III) oxidoreductase, no gene assigned.
- 3 H+ [cytosol] + Nicotinamide adenine dinucleotide - reduced [cytosol] + Ubiquinone [cytosol] -> Nicotinamide adenine dinucleotide [cytosol] + 2 H+ [extracellular space] + Ubiquinol [cytosol]. NADH dehydrogenase, encoded by WP_058530453.1.

Respiratory chain
- Nicotinamide adenine dinucleotide phosphate + Reduced ferredoxin <-> H+ + Nicotinamide adenine dinucleotide phosphate - reduced + Oxidized ferredoxin in the cytosol. FRDO (EC 1.18.1.2), encoded by WP_058531277.1 and WP_058531278.1.

Membrane Metabolism
- 5 L Glutamyl L alanine -> L-Alanine + 5-Oxoproline in the cytosol. GGLUCT2, no gene assigned.

Calvin cycle/Pentose phosphate pathway
- (R)-S-Lactoylglutathione <-> Reduced glutathione + Methylglyoxal in the cytosol. Glyoxalase I; Ni-dependent (EC 4.4.1.5), no gene assigned.

Other Amino Acid Metabolism
- L-Alanine + Reduced glutathione -> Cys-Gly + 5 L Glutamyl L alanine in the cytosol. G glutamyltransferase (EC 2.3.2.2), encoded by WP_058531792.1.

Butanoate metabolism
- CO2 + H2O <-> H+ + Bicarbonate in the cytosol. HCO3 equilibration reaction (EC 4.2.1.1), encoded by WP_058531134.1 or WP_082651415.1 (can also be spontaneous).

Terpenoid backbone biosynthesis
- Hydroxymethylglutaryl CoA -> Acetoacetate + Acetyl-CoA in the cytosol. Hydroxymethylglutaryl-CoA lyase (EC 4.1.3.4), encoded by WP_058531112.1.

Citrate cycle (TCA cycle)
- Isocitrate + Nicotinamide adenine dinucleotide <-> 2-Oxoglutarate + CO2 + Nicotinamide adenine dinucleotide - reduced in the cytosol. Isocitrate dehydrogenase (NAD) (EC 1.1.1.41), encoded by WP_058532347.1.

Anaplerotic Pathway
- Menaquinol 8 + 2 Pyruvate + Dihydrolipoyl carrier protein LarG <-> 2 D-Lactate + Menaquinone 8 + Lipoyl carrier protein LarG in the cytosol. Lactate dehydrogenase, no gene assigned.

Methylglyoxal Metabolism
- H+ + Methylglyoxal + Nicotinamide adenine dinucleotide - reduced -> D-Lactaldehyde + Nicotinamide adenine dinucleotide in the cytosol. D-Lactaldehyde:NAD+ 1-oxidoreductase (EC 1.1.1.79), no gene assigned.

Glycine, serine and threonine metabolism
- Nicotinamide adenine dinucleotide + Dihydrolipoyl carrier protein LarG -> H+ + Nicotinamide adenine dinucleotide - reduced + Lipoyl carrier protein LarG in the cytosol. Dihydrolipoamide dehydrogenase, no gene assigned.
- 2-Oxobutanoate + Coenzyme A + Nicotinamide adenine dinucleotide -> CO2 + Nicotinamide adenine dinucleotide - reduced + Propanoyl-CoA in the cytosol. 2-Oxobutanoate dehydrogenase, cytosolic, encoded by WP_058530227.1 and WP_058530228.1 and WP_058530229.1 and WP_058532681.1.

Fructose and mannose metabolism
- GTP + H+ + D-Mannose 1-phosphate -> GDP-D-mannose + Diphosphate in the cytosol. Mannose 1 phosphate guanylyltransferase (EC 2.7.7.13), encoded by WP_058532486.1.

Nucleotide Metabolism
- H+ + H2O + 5-Methylcytosine <-> Ammonium + Thymine in the cytosol. 5-Methylcytosine aminohydrolase (EC 3.5.4.1), encoded by WP_058530400.1.

Inositol phosphate metabolism
- D-Glucose 6-phosphate -> 1D-myo-Inositol 1-phosphate in the cytosol. Myo Inositol 1 phosphate synthase (EC 5.5.1.4), no gene assigned.

1 2 Propanediol Catabolism
- Coenzyme A + Nicotinamide adenine dinucleotide + Propanal <-> H+ + Nicotinamide adenine dinucleotide - reduced + Propanoyl-CoA in the cytosol. Methylmalonate-semialdehyde dehydrogenase (propanol) (EC 1.2.1.87), encoded by WP_058532772.1.

Inositol Metabolism
- Coenzyme A + Malonate semialdehyde + Nicotinamide adenine dinucleotide -> Acetyl-CoA + CO2 + Nicotinamide adenine dinucleotide - reduced in the cytosol. Methylmalonate-semialdehyde dehydrogenase (malonic semialdehyde) (EC 1.2.1.27), encoded by WP_058532772.1.

Wood Ljungadhl Pathway
- H+ + 5,10-Methylenetetrahydrofolate + 2 Nicotinamide adenine dinucleotide - reduced + Ferredoxin (oxidized form 4:2) <-> 5-Methyltetrahydrofolate + 2 Nicotinamide adenine dinucleotide + Ferredoxin (reduced form 4:2) in the cytosol. 5,10-methylenetetrahydrofolate reductase (Ferredoxin) Electron bifurcating, no gene assigned.

Other
- H+ + Ammonia <-> Ammonium in the cytosol. Ammomnium proton dissociation, spontaneous (no gene).

Biomass and maintenance functions
- ATP + H2O -> ADP + H+ + Phosphate in the cytosol. Nucleoside-triphosphatase (ATP) (EC 3.6.4.9), encoded by WP_058530508.1 or WP_058531028.1 or WP_058531722.1 or WP_058532249.1.
- ATP + H2O -> ADP + H+ + Phosphate in the cytosol. ATP maintenance requirement (EC 3.6.1.15, 3.6.1.3, 3.6.1.5), spontaneous (no gene).

Nitrite metabolism
- Nitrate + Reduced thioredoxin -> H2O + Nitrite + Oxidized thioredoxin in the cytosol. NTRARz, encoded by WP_058532548.1.

Glutathione metabolism
- ATP + 2 H2O + 5-Oxoproline -> ADP + L-Glutamate + H+ + Phosphate in the cytosol. 5-Oxoproline amidohydrolase (ATP-hydrolysing) (ir) (EC 3.5.2.9), no gene assigned.

Gluconeogenesis
- H+ + Pyruvate + Lipoamide -> CO2 + S-Acetyldihydrolipoamide in the cytosol. Pyruvate dehydrogenase (lipoamide) (EC 1.2.4.1), encoded by WP_058531419.1.
- Coenzyme A + S-Acetyldihydrolipoamide <-> Acetyl-CoA + Dihydrolipoamide in the cytosol. Pyruvate dehydrogenase (dihydrolipoamide) reversible (EC 2.3.1.12), encoded by WP_058531575.1.

Homogentisate Pathway
- O2 + L-Phenylalanine + Tetrahydrobiopterin -> H2O + L-Tyrosine + 6,7-Dihydrobiopterin in the cytosol. L-Phenylalanine,tetrahydrobiopterin:oxygen oxidoreductase (4-hydroxylating) Phenylalanine, tyrosine and tryptophan biosynthesis EC:1.14.16.1, encoded by WP_058532031.1.

Respiration
- ATP + Diphosphate -> ADP + Inorganic triphosphate in the cytosol. Polyphosphate kinase, encoded by WP_058532492.1.

Vitamin B6 metabolism
- O2 + Pyridoxine -> Hydrogen peroxide + Pyridoxal in the cytosol. Pyridoxine oxidase (EC 1.4.3.5), encoded by WP_058531786.1.

Pyridoxine Metabolism
- 2 Hydrogen peroxide + Pyridoxamine -> 2 H2O + Ammonium + 0.5 O2 + Pyridoxal in the cytosol. Pyridoxal oxidase (EC 1.4.3.5), encoded by WP_058531786.1.

Cofactor and Prosthetic Group Metabolism
- Hydrogen peroxide + Reduced thioredoxin -> 2 H2O + Oxidized thioredoxin in the cytosol. Hydrogen peroxide reductase (thioredoxin) (EC 1.11.1.16), encoded by (WP_058530715.1 and WP_058531683.1) or (WP_058531683.1 and WP_058532325.1) or (WP_058531683.1 and WP_058532582.1).

Sulfur metabolism
- 2 Reduced glutathione + Thiosulfate <-> Oxidized glutathione + Hydrogen sulfide + Sulfite in the cytosol. Thiosulfate Reductase (EC 2.8.1.3), no gene assigned.